# Caprolactam degradation - Brucella anthropi OAB
KEGG pathway oah00930
Organism: Brucella anthropi OAB (Prokaryotes > Bacteria > Alphaproteobacteria > Brucella)
The steps and any description are KEGG's general ones. This genome's genes are matched to them by orthology.
Class: Metabolism > Xenobiotics biodegradation and metabolism

Reactions
- epsilon-Caprolactone => 6-Hydroxyhexanoic acid. epsilon-Caprolactone + H2O <=> 6-Hydroxyhexanoic acid (R03751, EC 3.1.1.17). Catalysed by gluconolactonase: DR92_4348.
- 5-Carboxy-2-pentenoyl-CoA => (3S)-3-Hydroxyadipyl-CoA. 5-Carboxy-2-pentenoyl-CoA + H2O <=> (3S)-3-Hydroxyadipyl-CoA (R06942, EC 4.2.1.17). Catalysed by enoyl-CoA hydratase: DR92_250; 3-hydroxyacyl-CoA dehydrogenase / enoyl-CoA hydratase / 3-hydroxybutyryl-CoA epimerase: DR92_4224.
- (3S)-3-Hydroxyadipyl-CoA => 3-Oxoadipyl-CoA. (3S)-3-Hydroxyadipyl-CoA + NAD+ <=> 3-Oxoadipyl-CoA + NADH + H+ (R06941, EC 1.1.1.35). Catalysed by 3-hydroxyacyl-CoA dehydrogenase / enoyl-CoA hydratase / 3-hydroxybutyryl-CoA epimerase: DR92_4224.
